Glycolysis / Gluconeogenesis in Quasibacillus thermotolerans SGZ 8
Subsystem of EMBL GEMs Quasibacillus thermotolerans SGZ 8, a genome-scale metabolic model of Quasibacillus thermotolerans SGZ 8. It holds 15 reactions and 16 genes.
The model file names no subsystems; reactions are grouped by the subsystem or pathway that their identifiers have in BiGG, VMH, KEGG or MetaCyc, so a group may be only a fragment of its pathway.

1. Alcohol dehydrogenase (ethanol, NADP), EC 1.1.1.1, 1.1.1.184, 1.1.1.2
   Ethanol + Nicotinamide adenine dinucleotide phosphate <-> Acetaldehyde + H+ + Nicotinamide adenine dinucleotide phosphate - reduced  (cytosol)
   Genes: WP_039233636.1 or WP_039237966.1

2. Enolase, EC 4.2.1.11
   D-Glycerate 2-phosphate <-> H2O + Phosphoenolpyruvate  (cytosol)
   Genes: WP_039230735.1

3. Pyruvate kinase, EC 2.7.1.40
   ADP + H+ + Phosphoenolpyruvate -> ATP + Pyruvate  (cytosol)
   Genes: WP_039234245.1

4. Pyruvate dehydrogenase, EC 2.3.1.12
   Coenzyme A + Nicotinamide adenine dinucleotide + Pyruvate -> Acetyl-CoA + CO2 + Nicotinamide adenine dinucleotide - reduced  (cytosol)
   Genes: (WP_039231829.1 and WP_039231830.1 and WP_039231833.1) or (WP_039231829.1 and WP_039231830.1 and WP_039231833.1 and WP_039232195.1)

5. Glycine-cleavage complex, EC 1.8.1.4
   Nicotinamide adenine dinucleotide + Dihydrolipolprotein -> H+ + Nicotinamide adenine dinucleotide - reduced + Lipoylprotein  (cytosol)
   Genes: WP_039231833.1

6. Phosphoglycerate mutase, EC 5.4.2.12
   D-Glycerate 2-phosphate <-> 3-Phospho-D-glycerate  (cytosol)
   Genes: WP_039234900.1

7. Fructose-bisphosphate aldolase, EC 4.1.2.13
   D-Fructose 1,6-bisphosphate <-> Dihydroxyacetone phosphate + Glyceraldehyde 3-phosphate  (cytosol)
   Genes: WP_039231181.1

8. Triose-phosphate isomerase, EC 5.3.1.1
   Dihydroxyacetone phosphate <-> Glyceraldehyde 3-phosphate  (cytosol)
   Genes: WP_039230741.1

9. Glyceraldehyde-3-phosphate dehydrogenase, EC 1.2.1.59
   Glyceraldehyde 3-phosphate + Nicotinamide adenine dinucleotide + Phosphate <-> 3-Phospho-D-glyceroyl phosphate + H+ + Nicotinamide adenine dinucleotide - reduced  (cytosol)
   Genes: WP_039230746.1

10. Glyceraldehyde-3-phosphate dehydrogenase (NAD(P)+) (phosphorylating), EC 1.2.1.59
   3-Phospho-D-glyceroyl phosphate + H+ + Nicotinamide adenine dinucleotide phosphate - reduced -> Glyceraldehyde 3-phosphate + Nicotinamide adenine dinucleotide phosphate + Phosphate  (cytosol)
   Genes: WP_039234286.1

11. Fructose-bisphosphatase, EC 3.1.3.11
   D-Fructose 1,6-bisphosphate + H2O -> D-Fructose 6-phosphate + Phosphate  (cytosol)
   Genes: WP_039232948.1

12. Phosphofructokinase, EC 2.7.1.11
   ATP + D-Fructose 6-phosphate -> ADP + D-Fructose 1,6-bisphosphate + H+  (cytosol)
   Genes: WP_039234242.1

13. Glycogen phosphorylase
   Glycogen + Phosphate -> D-Glucose 1-phosphate  (cytosol)

14. Glucose-1-phosphate adenylyltransferase, EC 2.7.7.27
   ATP + D-Glucose 1-phosphate + H+ -> ADPglucose + Diphosphate  (cytosol)

15. Glycogen synthase (ADPGlc), EC 2.4.1.21
   ADPglucose -> ADP + Glycogen + H+  (cytosol)
   Genes: WP_039237904.1